One subsystem of Gut microbiome atlas model msp_1044, a genome-scale metabolic model of unclassified Fusobacterium (metagenomic species pangenome msp_1044): 3 reactions.
The model file names no subsystems; reactions are grouped by the subsystem or pathway that their identifiers have in BiGG, VMH, KEGG or MetaCyc, so a group may be only a fragment of its pathway.

1. 1-Alkyl-2-acetyl-sn-glycero-3-phosphocholine acetohydrolase, EC 3.1.1.47
   H2O + 2-Acetyl-1-alkyl-sn-glycero-3-phosphocholine => Acetate + H+ + 1-Alkyl-sn-glycero-3-phosphocholine  (cytosol)

2. rxn06663, EC 1.1.1.101
   NADPH + H+ + O-Alkylglycerone phosphate => NADP + 1-Alkyl-sn-glycero-3-phosphate  (cytosol)

3. Acetyl-CoA:1-alkyl-sn-glycero-3-phosphate 2-O-acetyltransferase, EC 2.3.1.51
   Acyl-CoA + 1-Alkyl-sn-glycero-3-phosphate => CoA + 2-Acyl-1-alkyl-sn-glycero-3-phosphate  (cytosol)

Subsystem: Ether lipid metabolism